Pathway: altered surfactant homeostasis pathway
Species: Canis lupus familiaris
Database: Rat Genome Database Pathway Ontology annotations
Description: A surfactant homeostatic pathway that deviates from what its normal course should be. Mutations in surfactant proteins and in ABCA3 - a member of the ABC transporters have been implicated in the altered pathway and associated with conditions such as Respiratory Distress Syndrome (RDS) in newborns and lung diseases in infants.
Identifier: PW:0000424
Parent terms: is a altered homeostasis pathway; is a surfactant homeostasis pathway
Evidence codes: ISO sequence orthology

Genes annotated directly (1):
- ABCA3 (ATP binding cassette subfamily A member 3): ISO PMID:15985750
